tRNA modification in Candidatus Nitrosotenuis cloacae SAT1

Genome GCF_000955905.1 (Nitrososphaerota); 28 of 67 orthologous groups present.

- DusA, tRNA-dihydrouridine synthase (COG0042; EC 1.3.1.91): SU86_RS04480 (WP_048187744.1, 317 aa)
  (1) 5,6-dihydrouridine(20) in tRNA + NADP(+) = uridine(20) in tRNA + NADPH + H(+). (2) 5,6-dihydrouridine(20) in tRNA + NAD(+) = uridine(20) in tRNA + NADH + H(+)
- MiaB, tRNA A37 methylthiotransferase MiaB (COG0621; EC 2.8.4.3): SU86_RS02940 (WP_048187318.1, 422 aa)
  N(6)-dimethylallyladenosine(37) in tRNA + (sulfur carrier)-SH + AH2 + 2 S-adenosyl-L-methionine = 2-methylsulfanyl-N(6)-dimethylallyladenosine(37) in tRNA + (sulfur carrier)-H + 5'-deoxyadenosine + L-methionine + A + S-adenosyl-L-homocysteine + 2 H(+)
- TsaC, tRNA A37 threonylcarbamoyladenosine synthetase subunit TsaC/SUA5/YrdC (COG0009; EC 2.7.7.87): SU86_RS08305 (WP_048188723.1, 342 aa)
  L-threonine + hydrogencarbonate + ATP = L-threonylcarbamoyladenylate + diphosphate + H2O
- TsaD, tRNA A37 threonylcarbamoyltransferase TsaD (COG0533; EC 2.3.1.234): SU86_RS07520 (WP_048188599.1, 326 aa)
  L-threonylcarbamoyladenylate + adenosine(37) in tRNA = N(6)-L-threonylcarbamoyladenosine(37) in tRNA + AMP + H(+)
- Bud32, tRNA A37 threonylcarbamoyltransferase component Bud32 (COG3642): SU86_RS07510 (WP_048188597.1, 206 aa)
- Pcc1, tRNA A37 threonylcarbamoyladenosine modification (KEOPS) complex,  Pcc1 subunit (COG2892): SU86_RS06920 (WP_048188495.1, 82 aa)
- Trm11, tRNA G10 N-methylase Trm11 (COG1041; EC 2.1.1.214): SU86_RS09125 (WP_048188910.1, 315 aa)
  guanosine(10) in tRNA + S-adenosyl-L-methionine = N(2)-methylguanosine(10) in tRNA + S-adenosyl-L-homocysteine + H(+)
- MnmA, tRNA U34 2-thiouridine synthase MnmA/TrmU, contains the PP-loop ATPase domain (COG0482; EC 2.8.1.13): SU86_RS00055 (WP_048186648.1, 334 aa)
  S-sulfanyl-L-cysteinyl-[protein] + uridine(34) in tRNA + AH2 + ATP = 2-thiouridine(34) in tRNA + L-cysteinyl-[protein] + A + AMP + diphosphate + H(+)
- QueC, 7-cyano-7-deazaguanine synthase (queuosine biosynthesis) (COG0603; EC 6.3.4.20): SU86_RS00195 (WP_048186692.1, 224 aa)
  7-carboxy-7-carbaguanine + NH4(+) + 2 ATP = 7-cyano-7-carbaguanine + 2 AMP + 2 diphosphate + 2 H(+)
- QueD, 6-pyruvoyl-tetrahydropterin synthase (COG0720; EC 4.1.2.50): SU86_RS02230 (WP_048189069.1, 273 aa)
  7,8-dihydroneopterin 3'-triphosphate + H2O = 6-carboxy-5,6,7,8-tetrahydropterin + triphosphate + acetaldehyde + 2 H(+)
- QueE, 7-carboxy-7-deazaguanine synthase NrdG/QueE (COG0602; EC:4.3.99.3): SU86_RS00180 (WP_048186687.1, 237 aa)
  6-carboxy-5,6,7,8-tetrahydropterin + H(+) = 7-carboxy-7-carbaguanine + NH4(+)
- CCA1, tRNA nucleotidyltransferase (CCA-adding enzyme) (COG1746; EC 2.7.7.72): SU86_RS09160 (WP_048188917.1, 440 aa)
  a tRNA precursor + 2 CTP + ATP = a tRNA with a 3' CCA end + 3 diphosphate
- Cgi121, tRNA threonylcarbamoyladenosine modification (KEOPS) complex,  Cgi121 subunit (COG1617): SU86_RS02325 (WP_048187127.1, 256 aa)
- Gcd14, tRNA A58 N-methylase Trm61 (COG2519; EC 2.1.1.220): SU86_RS05795 (WP_048188121.1, 274 aa), SU86_RS09295 (WP_052755403.1, 297 aa)
  adenosine(58) in tRNA + S-adenosyl-L-methionine = N(1)-methyladenosine(58) in tRNA + S-adenosyl-L-homocysteine + H(+)
- Pus10, tRNA U54 and U55 pseudouridine synthase Pus10 (COG1258; EC 5.4.99.25): SU86_RS06470 (WP_236687676.1, 385 aa)
  uridine(55) in tRNA = pseudouridine(55) in tRNA
- SEN2, tRNA splicing endonuclease subunit SEN34 (COG1676; EC 4.6.1.16): SU86_RS04055 (WP_048187680.1, 177 aa), SU86_RS06795 (WP_048188460.1, 191 aa)
  pretRNA = a 3'-half-tRNA molecule with a 5'-OH end + a 5'-half-tRNA molecule with a 2',3'-cyclic phosphate end + an intron with a 2',3'-cyclic phosphate and a 5'-hydroxyl terminus
- Tan1, tRNA(Ser,Leu) C12 N-acetylase TAN1, contains THUMP domain (COG1818): SU86_RS02330 (WP_048187129.1, 173 aa)
- Tgt, Queuine/archaeosine tRNA-ribosyltransferase (COG0343; EC 2.4.2.29): SU86_RS07535 (WP_048188602.1, 499 aa)
  7-aminomethyl-7-carbaguanine + guanosine(34) in tRNA = 7-aminomethyl-7-carbaguanosine(34) in tRNA + guanine
- TiaS, tRNA(Ile2) C34 agmatinyltransferase TiaS (COG1571; EC 6.3.4.22): SU86_RS07670 (WP_320408981.1, 441 aa)
  cytidine(34) in tRNA(Ile2) + agmatine + ATP + H2O = 2-agmatinylcytidine(34) in tRNA(Ile2) + AMP + 2 phosphate + 2 H(+)
- TilS, tRNA(Ile)-lysidine synthase TilS/MesJ or tRNA-C32 2-thiocytidine synthase TtcA (COG0037; EC 6.3.4.19;EC 2.8.1.-): SU86_RS00575 (WP_048186816.1, 301 aa), SU86_RS00805 (WP_048186850.1, 379 aa)
  cytidine(34) in tRNA(Ile2) + L-lysine + ATP = lysidine(34) in tRNA(Ile2) + AMP + diphosphate + H(+)
- Trm5, tRNA-G37 N-methylase Trm5 (COG2520; EC 2.1.1.228): SU86_RS01945 (WP_048189050.1, 276 aa)
  guanosine(37) in tRNA + S-adenosyl-L-methionine = N(1)-methylguanosine(37) in tRNA + S-adenosyl-L-homocysteine + H(+)
- Trm7, tRNA-C32/G34 (ribose-2'-O)-methylase Trm7 (COG0293; EC 2.1.1.205): SU86_RS02490 (WP_048187173.1, 198 aa)
  cytidine(32)/guanosine(34) in tRNA + 2 S-adenosyl-L-methionine = 2'-O-methylcytidine(32)/2'-O-methylguanosine(34) in tRNA + 2 S-adenosyl-L-homocysteine + 2 H(+)
- CmoM, tRNA-U34 5-carboxymethoxyuridine methylase CmoM (COG2227; EC:2.1.1.-): SU86_RS00770 (WP_048186845.1, 410 aa), SU86_RS02630 (WP_048187216.1, 290 aa)
- TrmR, tRNA 5-hydroxyU34 O-methylase TrmR/YrrM (COG4122; EC 2.1.1.-): SU86_RS05365 (WP_236687664.1, 201 aa)
- Trm1, tRNA-G26 N,N-dimethylase Trm1 (COG1867; EC 2.1.1.216): SU86_RS02495 (WP_048187175.1, 382 aa)
  guanosine(26) in tRNA + 2 S-adenosyl-L-methionine = N(2)-dimethylguanosine(26) in tRNA + 2 S-adenosyl-L-homocysteine + 2 H(+)
- TruB, tRNA-U55 pseudouridine synthase TruB (COG0130; EC 5.4.99.25): SU86_RS07055 (WP_048188524.1, 331 aa)
  uridine(55) in tRNA = pseudouridine(55) in tRNA
- TruD, tRNA(Glu) U13 pseudouridine synthase TruD (COG0585; EC 5.4.99.27): SU86_RS03185 (WP_048187408.1, 397 aa)
  uridine(13) in tRNA = pseudouridine(13) in tRNA
- Tyw1, Wyosine [tRNA(Phe)-imidazoG37] synthetase (COG0731; EC 4.1.3.44): SU86_RS07500 (WP_048188595.1, 341 aa)
  N(1)-methylguanosine(37) in tRNA(Phe) + pyruvate + S-adenosyl-L-methionine = 4-demethylwyosine(37) in tRNA(Phe) + 5'-deoxyadenosine + L-methionine + CO2 + H2O
Not found in this genome: MiaA (COG0324), MiaE (COG4445), TsaB (COG1214), TsaE (COG0802), TcdA (COG1179), TrmB (COG0220), TrmD (COG0336), MnmC (COG4121), MnmE (COG0486), MnmG (COG0445), PcnB (COG0617), QueA (COG0809), QueFC (COG0780), QueG (COG1600), SelU (COG2603), SpoU (COG0566), TadA (COG0590), RluF (COG1187), Thg1 (COG4021), TmcA (COG1444), TmcAL (COG1323), Trl1 (COG5324), Trm4 (COG0144), TrmA (COG2265), TrmFO (COG1206), TrmJ (COG0565), Dcm (COG0270), CmoB (COG0500), TapT (COG1187), TrmK (COG2384), TrmL (COG0219), TrmN6 (COG4123), TrmO (COG1720), TrmY (COG1901), Trm10 (COG2419), Trm14 (COG0116), TruA (COG0101), Tyw3 (COG1590),  (COG2117)
